pyrimidine ribonucleosides salvage I

Organism: Musa acuminata
Source: BananaCyc enzyme list, placed on PMN pathways by enzyme name (computationally predicted pathway/genome database)

Identifier: PWY-7193
Pathway class: Pyrimidine Nucleotide Salvage
Part of: superpathway of pyrimidine ribonucleosides salvage
Linked pathways: CMP -> CMP phosphorylation; UMP -> UTP and CTP de novo biosynthesis
Evidence in the reference record: experimental

Summary (from the reference record of this pathway):
General Background The essential ribonucleoside triphosphates (UTP and CTP) can be synthesized either de novo (see superpathway of pyrimidine ribonucleotides de novo biosynthesis) or by utilizing free pyrimidine bases (uracil and cytosine) or their nucleosides (uridine and cytidine) by importing them from the environment. Both free bases and nucleosides can be imported into the cell by specialized transporters [PMID 8982282, 22616996, 22857534]. On the other hand, nucleotides (which are phosphorylated) can not be imported due to their negative charge, and thus can not be salvaged from the environment. Salvage is very important for many types of organisms and cells. Studies with the plant Arabidopsis thaliana showed that uracil salvage is necessary for early development [PMID 19563437] and that uridine salvage plays a crucial role in photoassimilate allocation and partioning [PMID 21828290]. The inability to salvage uracil caused a light-dependent dramatic pale-green to albino phenotype, dwarfism and the inability to produce viable progeny in loss-of-function mutants [PMID 19563437]. In mammals it is generally accepted that only the liver and kidney maintain de novo pyrimidine and purine synthesis, and supply other tissues and organs, including the brain, with pyrimidine nucleosides (mainly uridine) and purine nucleosides and bases for nucleotide synthesis [PMID 11782482, 15772079, 16769123]. Any of the pyrimidine bases and pyrimidine nucleosides can in theory serve as a total source of pyrimidine for ribonucleoside triphosphates biosynthesis (and subsequently for deoxyribonucleoside triphosphates synthesis). It is well documented that yeast prefer to salvage nucleobases, while animals prefer the salvage of nucleosides. About This Pathway The key enzyme in this salvage pathway is uridine-cytidine kinase (also known as uridine kinase, EC 2.7.1.48). This enzyme catalyzes the phosphorylation of the nucleosides uridine and cytidine to their monophosphate forms. The enzyme is found in archaea, bacteria, fungi, plants and animals, although some differences exists among the enzymes. For example, the enzyme from Escherichia coli prefers GTP as the phosphate donor [PMID 211379], while the mammalian enzyme prefers ATP. The enzymes from Arabidopsis thaliana are dual-domain proteins, with the second domain resembling EC 2.4.2.9, uracil phosphoribosyltransferase, although they were shown to lack such activity [PMID 19563437]. Another enzyme that participates in the salvage of nucleosides is cytidine deaminase (EC 3.5.4.5). It has been shown in Escherichia coli that exogenously supplied cytidine is not directly converted to CMP. Instead, a very active cytidine deaminase converts it rapidly to uridine, which is phosphorylated to UMP, and eventually converted to UTP and CTP. However, exogenously supplied cytidine will be phosphorylated to CMP if cytidine deaminase is blocked by mutation. This pathway was shown to be the exclusive pyrimidine ribonucleoside salvage pathway operating in potato tubers [PMID 12244448].

Reaction steps:
1. H+ + H2O + cytidine => uridine + ammonium (EC 3.5.4.5; CYTIDEAM2-RXN)
   enzyme: cytidine deaminase, encoded by MA03_G33570, MA07_G25460, MA08_G18220
2. uridine + ATP => H+ + UMP + ADP (EC 2.7.1.48; URIDINEKIN-RXN)
   enzyme: uridine kinase, encoded by MA10_G04300, MA05_G27410, MA01_G21150, MA07_G07610, MA07_G25020, MA04_G16300, MA03_G07230, MA08_G34680
3. cytidine + ATP => CMP + ADP + H+ (EC 2.7.1.48, 2.7.1.213; CYTIKIN-RXN)
   no enzyme is linked to this step in the database

Genes (11): MA03_G33570, MA07_G25460, MA08_G18220, MA10_G04300, MA05_G27410, MA01_G21150, MA07_G07610, MA07_G25020, MA04_G16300, MA03_G07230, MA08_G34680
